Phosphatidylcholine biosynthesis in Brassica oleracea var. oleracea

Class: Phospholipid metabolism. Proteins placed by automatic annotation (unreviewed entries).

Member: phosphatidyl-N-methylethanolamine N-methyltransferase (EC 2.1.1.71). Genes: Bo2g095630 (A0A0D3ART6)
  a 1,2-diacyl-sn-glycero-3-phospho-N,N-dimethylethanolamine + S-adenosyl-L-methionine = a 1,2-diacyl-sn-glycero-3-phosphocholine + S-adenosyl-L-homocysteine + H(+) [RHEA:32739]
  a 1,2-diacyl-sn-glycero-3-phospho-N-methylethanolamine + S-adenosyl-L-methionine = a 1,2-diacyl-sn-glycero-3-phospho-N,N-dimethylethanolamine + S-adenosyl-L-homocysteine + H(+) [RHEA:32735]
Other members. Genes: Bo9g139460 (A0A0D3ECT0)
